Protein lipoylation via endogenous pathway in Pangasianodon hypophthalmus

Class: Protein modification. Proteins placed by automatic annotation (unreviewed entries).

Sub-pathway: protein N(6)-(lipoyl)lysine from octanoyl-[acyl-carrier-protein]
Step 1 of 2: lipoyl(octanoyl) transferase (EC 2.3.1.181). Genes: PHYPO_G00053700 (A0A5N5M5T6)
  octanoyl-[ACP] + L-lysyl-[protein] = N(6)-octanoyl-L-lysyl-[protein] + holo-[ACP] + H(+) [RHEA:17665]
Step 2 of 2: lipoyl synthase (EC 2.8.1.8). Genes: LIAS (PHYPO_G00166540, A0A5N5JMM1)
  [[Fe-S] cluster scaffold protein carrying a second [4Fe-4S](2+) cluster] + N(6)-octanoyl-L-lysyl-[protein] + 2 oxidized [2Fe-2S]-[ferredoxin] + 2 S-adenosyl-L-methionine + 4 H(+) = [[Fe-S] cluster scaffold protein] + N(6)-[(R)-dihydrolipoyl]-L-lysyl-[protein] + 4 Fe(3+) + 2 hydrogen sulfide + 2 5'-deoxyadenosine + 2 L-methionine + 2 reduced [2Fe-2S]-[ferredoxin] [RHEA:16585]
